MapMan bin: Nucleotide metabolism > purines > catabolism > S-allantoin synthase (TTL)
Species: Chenopodium quinoa
Database: MapMan bin assignment (MapMan store resource 546)
Identifier: 6.1.5.6
Parent bin: Nucleotide metabolism > purines > catabolism

Genes assigned to this bin (2):
- aur62013813-ra
- aur62023342-ra
